One subsystem of Aspergillus_novoparasiticus_CBS_126849_GCA_009176405.1-O--206.01691262514115 (zoey-rw/soil_microbe_GEMs), a genome-scale metabolic model of Aspergillus novoparasiticus: 3 reactions and 2 genes.
The model file names no subsystems; reactions are grouped by the subsystem or pathway that their identifiers have in BiGG, VMH, KEGG or MetaCyc, so a group may be only a fragment of its pathway.

- hydrogenphosphate + N-ribosylnicotinamide <-> H+ + nicotinamide + alpha-D-ribose 1-phosphate(2-) in the cytosol. N-Ribosylnicotinamide:orthophosphate ribosyltransferase (2.4.2.1), encoded by KAB8213897.1.
- H+ + nicotinate + alpha-D-ribose 1-phosphate(2-) <-> D-ribosylnicotinate + hydrogenphosphate in the cytosol. Nicotinate D-ribonucleoside:orthophosphate ribosyltransferase (2.4.2.1), encoded by KAB8213897.1.
- water + D-ribosylnicotinate <-> H+ + nicotinate + D-ribose in the cytosol. nicotinate D-ribonucleoside ribohydrolase (3.2.2.3), encoded by KAB8213918.1.

Subsystem: Nicotinate and nicotinamide metabolism